IMP biosynthesis via de novo pathway in Leptotrombidium deliense

Class: Purine metabolism. Proteins placed by automatic annotation (unreviewed entries).

Sub-pathway: 5-amino-1-(5-phospho-D-ribosyl)imidazole-4-carboxamide from 5-amino-1-(5-phospho-D-ribosyl)imidazole-4-carboxylate
Step 2 of 2: adenylosuccinate lyase (EC 4.3.2.2). Genes: B4U80_08470 (A0A443SSQ1)
  (2S)-2-[5-amino-1-(5-phospho-beta-D-ribosyl)imidazole-4-carboxamido]succinate = 5-amino-1-(5-phospho-beta-D-ribosyl)imidazole-4-carboxamide + fumarate [RHEA:23920]
  N(6)-(1,2-dicarboxyethyl)-AMP = fumarate + AMP [RHEA:16853]

Sub-pathway: IMP from 5-formamido-1-(5-phospho-D-ribosyl)imidazole-4-carboxamide
Step 1 of 1: IMP cyclohydrolase (EC 3.5.4.10); phosphoribosylaminoimidazolecarboxamide formyltransferase (EC 2.1.2.3). Genes: B4U80_02090 (A0A443SLJ5)
  IMP + H2O = 5-formamido-1-(5-phospho-D-ribosyl)imidazole-4-carboxamide [RHEA:18445]
  (6R)-10-formyltetrahydrofolate + 5-amino-1-(5-phospho-beta-D-ribosyl)imidazole-4-carboxamide = 5-formamido-1-(5-phospho-D-ribosyl)imidazole-4-carboxamide + (6S)-5,6,7,8-tetrahydrofolate [RHEA:22192]
  10-formyldihydrofolate + 5-amino-1-(5-phospho-beta-D-ribosyl)imidazole-4-carboxamide = 5-formamido-1-(5-phospho-D-ribosyl)imidazole-4-carboxamide + 7,8-dihydrofolate [RHEA:59144]

Not placed at a step:
Other members. Genes: B4U80_11338 (A0A443S2H2), B4U80_05814 (A0A443SA39), B4U80_03789 (A0A443SF42)
